Photosynthesis > photophosphorylation > photosystem II > PS-II complex > component PsbH
Schrenkiella parvula, MapMan bin assignment (PLAZA 5.0)

Identifier: 1.1.1.2.3
Parent bin: Photosynthesis > photophosphorylation > photosystem II > PS-II complex

Genes assigned to this bin (1):
- Sp5g12490
